Organism: Sulfitobacter noctilucicola. Proteins placed by automatic annotation (unreviewed entries).

Sub-pathway: 5-phospho-alpha-D-ribose 1-diphosphate from D-ribose 5-phosphate (route I)
Step 1 of 1: ribose-phosphate diphosphokinase (EC 2.7.6.1). Genes: prs (GGR93_001193, A0A7W6M878)
  D-ribose 5-phosphate + ATP = 5-phospho-alpha-D-ribose 1-diphosphate + AMP + H(+) [RHEA:15609]

Sub-pathway: 5-phospho-alpha-D-ribose 1-diphosphate from D-ribose 5-phosphate (route II)
Step 3 of 3: ribose 1,5-bisphosphate phosphokinase (EC 2.7.4.23). Genes: phnN (GGR93_004003, A0A7W6Q5B5)
  alpha-D-ribose 1,5-bisphosphate + ATP = 5-phospho-alpha-D-ribose 1-diphosphate + ADP [RHEA:20109]

Not placed at a step:
Member: phosphopentomutase (EC 5.4.2.7). Genes: deoB (GGR93_001270, A0A7W6M6U6)
  2-deoxy-alpha-D-ribose 1-phosphate = 2-deoxy-D-ribose 5-phosphate [RHEA:27658]
  alpha-D-ribose 1-phosphate = D-ribose 5-phosphate [RHEA:18793]

Pathway: 5-phospho-alpha-D-ribose 1-diphosphate biosynthesis (metabolic intermediate biosynthesis) in Sulfitobacter noctilucicola.
